IMP biosynthesis via de novo pathway in Spongiibacter nanhainus

Class: Purine metabolism. Proteins placed by automatic annotation (unreviewed entries).

Sub-pathway: IMP from 5-formamido-1-(5-phospho-D-ribosyl)imidazole-4-carboxamide
Step 1 of 1: IMP cyclohydrolase (EC 3.5.4.10); phosphoribosylaminoimidazolecarboxamide formyltransferase (EC 2.1.2.3). Genes: purH (I6N98_06045, A0A7T4R325)
  IMP + H2O = 5-formamido-1-(5-phospho-D-ribosyl)imidazole-4-carboxamide [RHEA:18445]
  (6R)-10-formyltetrahydrofolate + 5-amino-1-(5-phospho-beta-D-ribosyl)imidazole-4-carboxamide = 5-formamido-1-(5-phospho-D-ribosyl)imidazole-4-carboxamide + (6S)-5,6,7,8-tetrahydrofolate [RHEA:22192]

Sub-pathway: N(1)-(5-phospho-D-ribosyl)glycinamide from 5-phospho-alpha-D-ribose 1-diphosphate
Step 1 of 2: amidophosphoribosyltransferase (EC 2.4.2.14). Genes: purF (I6N98_10175, A0A7T4UNN6)
  5-phospho-beta-D-ribosylamine + L-glutamate + diphosphate = 5-phospho-alpha-D-ribose 1-diphosphate + L-glutamine + H2O [RHEA:14905]
Step 2 of 2: phosphoribosylamine--glycine ligase (EC 6.3.4.13). Genes: purD (I6N98_06040, A0A7T4R2S3)
  5-phospho-beta-D-ribosylamine + glycine + ATP = N(1)-(5-phospho-beta-D-ribosyl)glycinamide + ADP + phosphate + H(+) [RHEA:17453]

Sub-pathway: N(2)-formyl-N(1)-(5-phospho-D-ribosyl)glycinamide from N(1)-(5-phospho-D-ribosyl)glycinamide (10-formyl THF route)
Step 1 of 1: phosphoribosylglycinamide formyltransferase 1 (EC 2.1.2.2). Genes: purN (I6N98_14840, A0A7T4QZQ1)
  N(1)-(5-phospho-beta-D-ribosyl)glycinamide + (6R)-10-formyltetrahydrofolate = N(2)-formyl-N(1)-(5-phospho-beta-D-ribosyl)glycinamide + (6S)-5,6,7,8-tetrahydrofolate + H(+) [RHEA:15053]

Sub-pathway: 5-amino-1-(5-phospho-D-ribosyl)imidazole from N(2)-formyl-N(1)-(5-phospho-D-ribosyl)glycinamide
Step 1 of 2: phosphoribosylformylglycinamidine synthase (EC 6.3.5.3). Genes: purL (I6N98_05345, A0A7T4USB5)
  N(2)-formyl-N(1)-(5-phospho-beta-D-ribosyl)glycinamide + L-glutamine + ATP + H2O = 2-formamido-N(1)-(5-O-phospho-beta-D-ribosyl)acetamidine + L-glutamate + ADP + phosphate + H(+) [RHEA:17129]
Step 2 of 2: phosphoribosylformylglycinamidine cyclo-ligase (EC 6.3.3.1). Genes: purM (I6N98_14835, A0A7T4UPF3)
  2-formamido-N(1)-(5-O-phospho-beta-D-ribosyl)acetamidine + ATP = 5-amino-1-(5-phospho-beta-D-ribosyl)imidazole + ADP + phosphate + H(+) [RHEA:23032]

Sub-pathway: 5-amino-1-(5-phospho-D-ribosyl)imidazole-4-carboxylate from 5-amino-1-(5-phospho-D-ribosyl)imidazole (N5-CAIR route)
Step 1 of 2: 5-(carboxyamino)imidazole ribonucleotide synthase (EC 6.3.4.18). Genes: purK (I6N98_03405, A0A7T4UR71)
  5-amino-1-(5-phospho-beta-D-ribosyl)imidazole + hydrogencarbonate + ATP = 5-carboxyamino-1-(5-phospho-D-ribosyl)imidazole + ADP + phosphate + 2 H(+) [RHEA:19317]
Step 2 of 2: 5-(carboxyamino)imidazole ribonucleotide mutase (EC 5.4.99.18). Genes: purE (I6N98_03400, A0A7T4UQW3)
  5-carboxyamino-1-(5-phospho-D-ribosyl)imidazole + H(+) = 5-amino-1-(5-phospho-D-ribosyl)imidazole-4-carboxylate [RHEA:13193]

Sub-pathway: 5-amino-1-(5-phospho-D-ribosyl)imidazole-4-carboxamide from 5-amino-1-(5-phospho-D-ribosyl)imidazole-4-carboxylate
Step 1 of 2: phosphoribosylaminoimidazolesuccinocarboxamide synthase (EC 6.3.2.6). Genes: purC (I6N98_10690, A0A7T4UNS2)
  5-amino-1-(5-phospho-D-ribosyl)imidazole-4-carboxylate + L-aspartate + ATP = (2S)-2-[5-amino-1-(5-phospho-beta-D-ribosyl)imidazole-4-carboxamido]succinate + ADP + phosphate + 2 H(+) [RHEA:22628]
Step 2 of 2: adenylosuccinate lyase (EC 4.3.2.2). Genes: purB (I6N98_09320, A0A7T4R3U8)
  N(6)-(1,2-dicarboxyethyl)-AMP = fumarate + AMP [RHEA:16853]
  (2S)-2-[5-amino-1-(5-phospho-beta-D-ribosyl)imidazole-4-carboxamido]succinate = 5-amino-1-(5-phospho-beta-D-ribosyl)imidazole-4-carboxamide + fumarate [RHEA:23920]

Sub-pathway: formate from 10-formyl-5,6,7,8-tetrahydrofolate
Step 1 of 1: formyltetrahydrofolate deformylase (EC 3.5.1.10). Genes: purU (I6N98_08195, A0A7T4R3X5)
  (6R)-10-formyltetrahydrofolate + H2O = (6S)-5,6,7,8-tetrahydrofolate + formate + H(+) [RHEA:19833]
